ADP-L-glycero-beta-D-manno-heptose biosynthesis in Saezia sanguinis

Class: Nucleotide-sugar biosynthesis. Proteins placed by automatic annotation (unreviewed entries).

Sub-pathway: ADP-L-glycero-beta-D-manno-heptose from D-glycero-beta-D-manno-heptose 7-phosphate
Step 3 of 4: D-glycero-beta-D-manno-heptose 1-phosphate adenylyltransferase (EC 2.7.7.70); D-glycero-beta-D-manno-heptose-7-phosphate kinase (EC 2.7.1.167). Genes: hldE (CUZ56_02871, A0A433SA28)
  D-glycero-beta-D-manno-heptose 1-phosphate + ATP + H(+) = ADP-D-glycero-beta-D-manno-heptose + diphosphate [RHEA:27465]
  D-glycero-beta-D-manno-heptose 7-phosphate + ATP = D-glycero-beta-D-manno-heptose 1,7-bisphosphate + ADP + H(+) [RHEA:27473]
Step 4 of 4: ADP-glyceromanno-heptose 6-epimerase (EC 5.1.3.20). Genes: hldD (CUZ56_02869, A0A433SA25)
  ADP-D-glycero-beta-D-manno-heptose = ADP-L-glycero-beta-D-manno-heptose [RHEA:17577]
